Phytohormone action > gibberellin > biosynthesis
Triticum aestivum, MapMan bin assignment (PLAZA 5.0)

Identifier: 11.6.1
Parent bin: Phytohormone action > gibberellin
Child terms with annotated genes: Phytohormone action > gibberellin > biosynthesis > ent-copalyl diphosphate synthase (25); Phytohormone action > gibberellin > biosynthesis > ent-kaurene synthase (25); Phytohormone action > gibberellin > biosynthesis > ent-kaurene oxidase (3); Phytohormone action > gibberellin > biosynthesis > ent-kaurenoic acid oxidase (10); Phytohormone action > gibberellin > biosynthesis > gibberellin 20-oxidase (13); Phytohormone action > gibberellin > biosynthesis > gibberellin 3-oxidase (6)

Phytohormone action > gibberellin > biosynthesis > ent-copalyl diphosphate synthase (25):
LOC123040053, LOC123186463, LOC123107348, LOC123184292, LOC100415837, LOC123048260, LOC123040056, LOC123177882, LOC123149797, LOC123160464, LOC123187001, LOC123149798, LOC123048255, LOC123042578, TraesCS7D03G0220300, LOC100286848, LOC123184306, LOC123089307, LOC123172534, LOC123040050, LOC123166683, LOC100286847, LOC123055050, LOC123041446, LOC123171483

Phytohormone action > gibberellin > biosynthesis > ent-kaurene synthase (25):
LOC100873131, LOC100873132, LOC100873133, LOC100873134, LOC100873147, LOC123039360, LOC123039367, LOC123039521, LOC123040055, LOC123040057, LOC123041882, LOC123041883, LOC123046477, LOC123048259, LOC123050317, LOC123054327, LOC123055484, LOC123055901, LOC123133218, LOC123184297, LOC123184304, LOC123190211, LOC123190213, LOC123191848, LOC123191849

Phytohormone action > gibberellin > biosynthesis > ent-kaurene oxidase (3):
- LOC123152052 (ent-kaurenoic acid oxidase 1)
- LOC123088429 (ent-kaurenoic acid oxidase 1)
- LOC100859955 (ent-kaurenoic acid oxidase 1)

Phytohormone action > gibberellin > biosynthesis > ent-kaurenoic acid oxidase (10):
LOC123049868 TraesCS2B03G1133500 LOC123041900 TraesCS2B03G1143700 LOC123148035 LOC123046473 LOC123168202 LOC123185940 LOC123161689 LOC123152475

Phytohormone action > gibberellin > biosynthesis > gibberellin 20-oxidase (13):
- LOC123056499 (gibberellin 20 oxidase 2)
- LOC123058911 (gibberellin 20 oxidase 3-like)
- LOC123062941 (gibberellin 20 oxidase 2)
- LOC123066068 (gibberellin 20 oxidase 3)
- LOC123071805 (gibberellin 20 oxidase 2)
- LOC123075122 (gibberellin 20 oxidase 3)
- LOC123075123 (gibberellin 20 oxidase 3)
- LOC123080128 (gibberellin 20 oxidase 2)
- LOC123093081 (gibberellin 20 oxidase 2)
- LOC123170018 (gibberellin 20 oxidase 2)
- LOC543325 (gibberellin 20 oxidase 1-D-like)
- LOC543326 (gibberellin 20 oxidase 1-A-like)
- LOC543327 (gibberellin 20 oxidase 1-A-like)

Phytohormone action > gibberellin > biosynthesis > gibberellin 3-oxidase (6):
TraesCS2D03G1203500, LOC123186485, LOC123060485, LOC123042617, LOC780607, LOC123069032
